Purine nucleoside salvage in Exidia glandulosa HHB12029

Class: Purine metabolism. Proteins placed by automatic annotation (unreviewed entries).

Other members. Genes: EXIGLDRAFT_765689 (A0A165K9E4)
